Pathway: Novobiocin biosynthesis - Gordonia insulae
KEGG pathway gom00401
Organism: Gordonia insulae (Prokaryotes > Bacteria > Actinomycetota > Gordonia)
Derived from the reference map by orthology, which does not show that the pathway is active here.
Class: Metabolism > Biosynthesis of other secondary metabolites

## Reactions
- L-Tyrosine <=> 3-(4-Hydroxyphenyl)pyruvate. L-Tyrosine + 2-Oxoglutarate <=> 3-(4-Hydroxyphenyl)pyruvate + L-Glutamate (R00734, EC 2.6.1.9). Catalysed by histidinol-phosphate aminotransferase: D7316_00183, hisC (D7316_00330), pat_1 (D7316_00922), pat_2 (D7316_01884), pat_3 (D7316_03352).
- Prephenate => 3-(4-Hydroxyphenyl)pyruvate. Prephenate + NAD+ <=> 3-(4-Hydroxyphenyl)pyruvate + CO2 + NADH + H+ (R01728, EC 1.3.1.12). Catalysed by prephenate dehydrogenase: tyrA (D7316_03344).
